Organism: Alteromonas mediterranea DE. Proteins placed by automatic annotation (unreviewed entries).

Sub-pathway: L-serine from 3-phospho-D-glycerate
Step 1 of 3: phosphoglycerate dehydrogenase (EC 1.1.1.95); 2-oxoglutarate reductase (EC 1.1.1.399). Genes: MADE_1014915 (F2GCX0)
  (2R)-3-phosphoglycerate + NAD(+) = 3-phosphooxypyruvate + NADH + H(+) [RHEA:12641]
  (R)-2-hydroxyglutarate + NAD(+) = 2-oxoglutarate + NADH + H(+) [RHEA:49612]
Step 2 of 3: phosphoserine transaminase (EC 2.6.1.52). Genes: serC (MADE_000001022120, T2DLF7)
  O-phospho-L-serine + 2-oxoglutarate = 3-phosphooxypyruvate + L-glutamate [RHEA:14329]
  4-(phosphooxy)-L-threonine + 2-oxoglutarate = (R)-3-hydroxy-2-oxo-4-phosphooxybutanoate + L-glutamate [RHEA:16573]
Step 3 of 3: phosphoserine phosphatase (EC 3.1.3.3). Genes: MADE_1012490 (F2G700)
  O-phospho-D-serine + H2O = D-serine + phosphate [RHEA:24873]
  O-phospho-L-serine + H2O = L-serine + phosphate [RHEA:21208]

Pathway: L-serine biosynthesis (amino-acid biosynthesis) in Alteromonas mediterranea DE.
